Nucleotide Salvage Pathway in Pseudomonas salegens CECT 8338
Subsystem of EMBL GEMs Pseudomonas salegens CECT 8338, a genome-scale metabolic model of Pseudomonas salegens CECT 8338. It holds 78 reactions and 56 genes.
The model file names no subsystems; reactions are grouped by the subsystem or pathway that their identifiers have in BiGG, VMH, KEGG or MetaCyc, so a group may be only a fragment of its pathway.

1. Adenylate kinase, EC 2.7.4.3
   AMP + ATP ⇌ 2 ADP  (cytosol)
   Genes: WP_092384106.1

2. Adenylate cyclase, EC 4.6.1.1
   ATP → CAMP + Diphosphate  (cytosol)
   Genes: WP_092389197.1 or WP_092389769.1

3. 3',5'-cyclic-nucleotide phosphodiesterase, EC 3.1.4.53
   CAMP + H2O → AMP + H+  (cytosol)
   Genes: WP_092386324.1

4. AMP nucleosidase, EC 3.2.2.4
   AMP + H2O → Adenine + Alpha-D-Ribose 5-phosphate  (cytosol)
   Genes: WP_092387669.1

5. Adenine phosphoribosyltransferase, EC 2.4.2.8
   Adenine + 5-Phospho-alpha-D-ribose 1-diphosphate → AMP + Diphosphate  (cytosol)
   Genes: WP_092386201.1

6. Ap4A synthetase, EC 2.7.7
   2 ATP + H+ → P1,P4-Bis(5'-adenosyl) tetraphosphate + Diphosphate  (cytosol)
   Genes: WP_092386942.1

7. Ap4A hydrolase, EC 3.6.1.41
   P1,P4-Bis(5'-adenosyl) tetraphosphate + H2O → 2 ADP + 2 H+  (cytosol)
   Genes: WP_092383029.1

8. ATP amine hydrolysis (spontaneous), EC 3.5.4.18
   ATP + H+ + H2O → ITP + Ammonium  (cytosol)
   Genes: none (spontaneous)

9. Adentylate kinase (ITP)
   AMP + ITP ⇌ ADP + IDP  (cytosol)

10. Nucleoside-triphosphatase (ITP), EC 3.6.1.5
   H2O + ITP → H+ + IDP + Phosphate  (cytosol)
   Genes: WP_092383757.1

11. Nucleoside triphosphate pyrophosphorylase (itp), EC 3.6.1.8
   H2O + ITP → H+ + IMP + Diphosphate  (cytosol)
   Genes: WP_092388186.1

12. 5'-nucleotidase (IMP), EC 3.1.3.5
   H2O + IMP → Inosine + Phosphate  (cytosol)
   Genes: WP_092386114.1 or WP_092386266.1

13. Insosine kinase, EC 2.7.1.73
   ATP + Inosine → ADP + H+ + IMP  (cytosol)

14. Cytosine deaminase, EC 3.5.4.1
   Cytosine + H+ + H2O → Ammonium + Uracil  (cytosol)
   Genes: WP_092389598.1 or WP_092389823.1

15. Deoxyuridine phosphorylase, EC 2.4.2.4
   Deoxyuridine + Phosphate ⇌ 2-Deoxy-D-ribose 1-phosphate + Uracil  (cytosol)
   Genes: WP_092387725.1

16. Purine-nucleoside phosphorylase (Deoxyguanosine), EC 2.4.2.4
   Deoxyguanosine + Phosphate ⇌ 2-Deoxy-D-ribose 1-phosphate + Guanine  (cytosol)

17. Purine-nucleoside phosphorylase (Deoxyinosine), EC 2.4.2.4
   Deoxyinosine + Phosphate ⇌ 2-Deoxy-D-ribose 1-phosphate + Hypoxanthine  (cytosol)

18. Thymidine phosphorylase, EC 2.4.2.4
   Phosphate + Thymidine ⇌ 2-Deoxy-D-ribose 1-phosphate + Thymine  (cytosol)
   Genes: WP_092387725.1

19. Hypoxanthine phosphoribosyltransferase (Hypoxanthine), EC 2.4.2.8
   Hypoxanthine + 5-Phospho-alpha-D-ribose 1-diphosphate → IMP + Diphosphate  (cytosol)
   Genes: WP_092389813.1

20. Guanine deaminase, EC 3.5.4.3
   Guanine + H+ + H2O → Ammonium + Xanthine  (cytosol)
   Genes: WP_092384643.1

21. Guanine phosphoribosyltransferase, EC 2.4.2.8
   Guanine + 5-Phospho-alpha-D-ribose 1-diphosphate → GMP + Diphosphate  (cytosol)
   Genes: WP_092389813.1

22. Guanylate kinase (GMP:ATP), EC 2.7.4.8
   ATP + GMP ⇌ ADP + GDP  (cytosol)
   Genes: WP_092389030.1

23. 5'-nucleotidase (GMP), EC 3.1.3.5
   GMP + H2O → Guanosine + Phosphate  (cytosol)
   Genes: WP_092385447.1 or WP_092386114.1 or WP_092386266.1

24. Purine-nucleoside phosphorylase (Guanosine), EC 2.4.2.15
   Guanosine + Phosphate ⇌ Guanine + Alpha-D-Ribose 1-phosphate  (cytosol)

25. Uracil phosphoribosyltransferase, EC 2.4.2.9
   5-Phospho-alpha-D-ribose 1-diphosphate + Uracil → Diphosphate + UMP  (cytosol)
   Genes: WP_092387196.1 or WP_092388158.1

26. 5'-nucleotidase (UMP), EC 3.1.3.5
   H2O + UMP → Phosphate + Uridine  (cytosol)
   Genes: WP_092385447.1 or WP_092386114.1 or WP_092386266.1 or WP_092389189.1

27. Uridine kinase (GTP:Uridine), EC 2.7.1.48
   GTP + Uridine → GDP + H+ + UMP  (cytosol)

28. UMP kinase, EC 2.7.4.4
   ATP + UMP ⇌ ADP + UDP  (cytosol)
   Genes: WP_092384009.1 or WP_092386586.1

29. Cytidylate kinase (CMP), EC 2.7.4.25
   ATP + CMP ⇌ ADP + CDP  (cytosol)
   Genes: WP_092386586.1

30. Nucleoside-diphosphate kinase (ATP:CDP), EC 2.7.4.6
   ATP + CDP ⇌ ADP + CTP  (cytosol)
   Genes: WP_092387512.1

31. Nucleoside-triphosphatase (CTP), EC 3.6.1.5
   CTP + H2O → CDP + H+ + Phosphate  (cytosol)
   Genes: WP_092383757.1

32. Ribonucleoside-diphosphate reductase (CDP), EC 1.17.4.1
   CDP + Reduced thioredoxin → DCDP + H2O + Oxidized thioredoxin  (cytosol)
   Genes: WP_092383380.1 or WP_092384539.1 or WP_092385052.1 or (WP_092383788.1 and WP_092383790.1)

33. Cytidylate kinase (dCMP), EC 2.7.4.25
   ATP + DCMP ⇌ ADP + DCDP  (cytosol)
   Genes: WP_092386586.1

34. Nucleoside-diphosphate kinase (ATP:dCDP), EC 2.7.4.6
   ATP + DCDP ⇌ ADP + DCTP  (cytosol)
   Genes: WP_092387512.1

35. DCTP deaminase, EC 3.5.4.13
   DCTP + H+ + H2O → DUTP + Ammonium  (cytosol)
   Genes: WP_092386164.1

36. DUTP diphosphatase, EC 3.6.1.23
   DUTP + H2O → DUMP + H+ + Diphosphate  (cytosol)
   Genes: WP_092389079.1

37. 5'-nucleotidase (dUMP), EC 3.1.3.89
   DUMP + H2O → Deoxyuridine + Phosphate  (cytosol)
   Genes: WP_092385447.1 or WP_092386114.1 or WP_092389189.1

38. Deoxyuridine kinase (ATP:Deoxyuridine), EC 2.7.1.21
   ATP + Deoxyuridine → ADP + DUMP + H+  (cytosol)

39. Thymidylate synthase, EC 2.1.1.45
   DUMP + 5,10-Methylenetetrahydrofolate → 7,8-Dihydrofolate + DTMP  (cytosol)
   Genes: WP_092387689.1

40. DTMP kinase, EC 2.7.4.9
   ATP + DTMP ⇌ ADP + DTDP  (cytosol)
   Genes: WP_092385044.1

41. Nucleoside-diphosphate kinase (ATP:dTDP), EC 2.7.4.6
   ATP + DTDP ⇌ ADP + DTTP  (cytosol)
   Genes: WP_092387512.1

42. Nucleoside triphosphate pyrophosphorylase (dttp), EC 3.6.1.19
   DTTP + H2O → DTMP + H+ + Diphosphate  (cytosol)
   Genes: WP_092384100.1

43. 5'-nucleotidase (dTMP), EC 3.1.3.89
   DTMP + H2O → Phosphate + Thymidine  (cytosol)
   Genes: WP_092385447.1 or WP_092386114.1 or WP_092386266.1 or WP_092389189.1

44. Nucleoside-diphosphate kinase (ATP:dUDP), EC 2.7.4.6
   ATP + DUDP ⇌ ADP + DUTP  (cytosol)
   Genes: WP_092387512.1

45. Nucleoside triphosphate pyrophosphorylase (dctp), EC 3.6.1.65
   DCTP + H2O → DCMP + H+ + Diphosphate  (cytosol)
   Genes: WP_092384100.1

46. 5'-nucleotidase (dCMP), EC 3.1.3.89
   DCMP + H2O → Deoxycytidine + Phosphate  (cytosol)
   Genes: WP_092385447.1 or WP_092386114.1 or WP_092386266.1

47. Nucleoside triphosphate pyrophosphorylase (ctp), EC 3.6.1.8
   CTP + H2O → CMP + H+ + Diphosphate  (cytosol)
   Genes: WP_092384100.1

48. Diguanylate cyclase
   2 GTP → 2 Diphosphate + Cyclic diguanosine monophosphate  (cytosol)
   Genes: WP_092383101.1 or WP_092383693.1 or WP_092384130.1 or WP_092384405.1 or WP_092384483.1 or WP_092384579.1 or WP_092384639.1 or WP_092385543.1 or WP_092385791.1 or WP_092386258.1 or WP_092386786.1 or WP_092387369.1 or WP_092388763.1 or WP_092388982.1 or WP_092389089.1 or WP_092389103.1 or WP_092389111.1

49. GTP amine hydrolysis (spontaneous)
   GTP + H+ + H2O → Ammonium + XTP  (cytosol)
   Genes: none (spontaneous)

50. Nucleoside triphosphate pyrophosphorylase (xtp), EC 3.6.1.66
   H2O + XTP → H+ + Diphosphate + Xanthosine 5'-phosphate  (cytosol)
   Genes: WP_092388186.1

51. 5'-nucleotidase (XMP), EC 3.1.3.5
   H2O + Xanthosine 5'-phosphate → Phosphate + Xanthosine  (cytosol)
   Genes: WP_092385447.1 or WP_092386114.1 or WP_092386266.1

52. Linear diguanylate phosphodiesterase
   H2O + 5-Phosphoguanylyl(3->5)guanosine → 2 GMP + H+  (cytosol)

53. Nucleoside-diphosphate kinase (ATP:GDP), EC 2.7.4.6
   ATP + GDP ⇌ ADP + GTP  (cytosol)
   Genes: WP_092387512.1

54. Nucleoside-diphosphate kinase (ATP:UDP), EC 2.7.4.6
   ATP + UDP ⇌ ADP + UTP  (cytosol)
   Genes: WP_092387512.1

55. Nucleoside triphosphate pyrophosphorylase (utp), EC 3.6.1.8
   H2O + UTP → H+ + Diphosphate + UMP  (cytosol)
   Genes: WP_092384100.1

56. Nicotinate-nucleotide adenylyltransferase, EC 2.7.7.18
   ATP + H+ + Nicotinate D-ribonucleotide ⇌ Deamino-NAD+ + Diphosphate  (cytosol)
   Genes: WP_092387011.1

57. 5'-nucleotidase (CMP), EC 3.1.3.91
   CMP + H2O → Cytidine + Phosphate  (cytosol)
   Genes: WP_092385447.1 or WP_092386114.1 or WP_092386266.1

58. ATP:cytidine 5'-phosphotransferase, EC 2.7.1.48
   ATP + Cytidine → ADP + CMP + H+  (cytosol)

59. 5'-nucleotidase (AMP), EC 3.1.3.5
   AMP + H2O → Adenosine + Phosphate  (cytosol)
   Genes: WP_092385447.1 or WP_092386114.1 or WP_092386266.1

60. Nucleoside-triphosphatase (GTP), EC 3.6.5.6
   GTP + H2O → GDP + H+ + Phosphate  (cytosol)
   Genes: WP_092383757.1

61. Nucleoside triphosphate pyrophosphorylase (gtp), EC 3.6.1.8
   GTP + H2O → GMP + H+ + Diphosphate  (cytosol)
   Genes: WP_092384051.1 or WP_092384100.1

62. Nucleoside triphosphate pyrophosphorylase (atp), EC 3.6.1.8
   ATP + H2O → AMP + H+ + Diphosphate  (cytosol)
   Genes: WP_092384100.1

63. Ribonucleoside-diphosphate reductase (ADP), EC 1.17.4.1
   ADP + Reduced thioredoxin → DADP + H2O + Oxidized thioredoxin  (cytosol)
   Genes: WP_092383380.1 or WP_092384539.1 or WP_092385052.1 or (WP_092383788.1 and WP_092383790.1)

64. Deoxyadenylate kinase, EC 2.7.4.3
   ATP + DAMP ⇌ ADP + DADP  (cytosol)
   Genes: WP_092383019.1 or WP_092384106.1

65. Nucleoside-diphosphate kinase (ATP:dADP), EC 2.7.4.6
   ATP + DADP ⇌ ADP + DATP  (cytosol)
   Genes: WP_092387512.1

66. DATP amine hydrolysis (spontaneous)
   DATP + H+ + H2O → DITP + Ammonium  (cytosol)
   Genes: none (spontaneous)

67. Nucleoside triphosphate pyrophosphorylase (ditp), EC 3.6.1.66
   DITP + H2O → DIMP + H+ + Diphosphate  (cytosol)
   Genes: WP_092388186.1

68. 5'-nucleotidase (dIMP)
   DIMP + H2O → Deoxyinosine + Phosphate  (cytosol)
   Genes: WP_092386114.1

69. Nucleoside triphosphate pyrophosphorylase (datp), EC 3.6.1.19
   DATP + H2O → DAMP + H+ + Diphosphate  (cytosol)
   Genes: WP_092384100.1

70. 5'-nucleotidase (dAMP), EC 3.1.3.89
   DAMP + H2O → Deoxyadenosine + Phosphate  (cytosol)
   Genes: WP_092385447.1 or WP_092386114.1 or WP_092386266.1

71. Ribonucleoside-diphosphate reductase (GDP), EC 1.17.4.1
   GDP + Reduced thioredoxin → DGDP + H2O + Oxidized thioredoxin  (cytosol)
   Genes: WP_092383380.1 or WP_092384539.1 or WP_092385052.1 or (WP_092383788.1 and WP_092383790.1)

72. Deoxyguanylate kinase (dGMP:ATP), EC 2.7.4.8
   ATP + DGMP ⇌ ADP + DGDP  (cytosol)
   Genes: WP_092389030.1

73. Nucleoside-diphosphate kinase (ATP:dGDP), EC 2.7.4.6
   ATP + DGDP ⇌ ADP + DGTP  (cytosol)
   Genes: WP_092387512.1

74. Nucleoside triphosphate pyrophosphorylase (dgtp), EC 3.6.1.19
   DGTP + H2O → DGMP + H+ + Diphosphate  (cytosol)
   Genes: WP_092384051.1 or WP_092384100.1

75. 5'-nucleotidase (dGMP), EC 3.1.3.89
   DGMP + H2O → Deoxyguanosine + Phosphate  (cytosol)
   Genes: WP_092385447.1 or WP_092386114.1 or WP_092386266.1

76. Nucleoside triphosphate tripolyhydrolase, EC 3.1.5.1
   DGTP + H2O → Deoxyguanosine + Inorganic triphosphate  (cytosol)
   Genes: WP_092385098.1

77. Ribonucleoside-diphosphate reductase (UDP), EC 1.17.4.1
   Reduced thioredoxin + UDP → DUDP + H2O + Oxidized thioredoxin  (cytosol)
   Genes: WP_092383380.1 or WP_092384539.1 or WP_092385052.1 or (WP_092383788.1 and WP_092383790.1)

78. Ribonucleoside-triphosphate reductase (ATP) (flavodoxin)
   ATP + Flavodoxin (reduced) - obsolete → DATP + H2O + Flavodoxin (oxidized) - obsolete  (cytosol)